A KEGG organism pathway
Organism: Dickeya lacustris (Prokaryotes > Bacteria > Enterobacteria > Dickeya)
Derived from the reference map by orthology, which does not show that the pathway is active here.

Reactions:
  5-Oxopentanoate <=> Glutarate. 5-Oxopentanoate + NAD+ + H2O <=> Glutarate + NADH + H+ (R02401, EC 1.2.1.20). Catalysed by succinate-semialdehyde dehydrogenase / glutarate-semialdehyde dehydrogenase: O1Q98_03210.
  Crotonoyl-CoA => (S)-3-Hydroxybutanoyl-CoA. (S)-3-Hydroxybutanoyl-CoA <=> Crotonoyl-CoA + H2O (R03026, EC 4.2.1.17). Catalysed by 3-hydroxyacyl-CoA dehydrogenase / enoyl-CoA hydratase / 3-hydroxybutyryl-CoA epimerase: fadJ (O1Q98_05485); 3-hydroxyacyl-CoA dehydrogenase / enoyl-CoA hydratase / 3-hydroxybutyryl-CoA epimerase / enoyl-CoA isomerase: fadB (O1Q98_10410).
  (S)-3-Hydroxybutanoyl-CoA <=> Acetoacetyl-CoA. (S)-3-Hydroxybutanoyl-CoA + NAD+ <=> Acetoacetyl-CoA + NADH + H+ (R01975, EC 1.1.1.35). Catalysed by 3-hydroxyacyl-CoA dehydrogenase / enoyl-CoA hydratase / 3-hydroxybutyryl-CoA epimerase: fadJ; 3-hydroxyacyl-CoA dehydrogenase / enoyl-CoA hydratase / 3-hydroxybutyryl-CoA epimerase / enoyl-CoA isomerase: fadB.
  (R)-2-Hydroxyglutarate <=> 2-Oxoglutarate (R13036, EC 1.1.-.-). Catalysed by (R)-2-hydroxyglutarate dehydrogenase: O1Q98_03995.
  [Dihydrolipoyllysine-residue succinyltransferase] S-glutaryldihydrolipoyllysine => Glutaryl-CoA. Glutaryl-CoA + Enzyme N6-(dihydrolipoyl)lysine <=> CoA + [Dihydrolipoyllysine-residue succinyltransferase] S-glutaryldihydrolipoyllysine (R02571, EC 2.3.1.61). Catalysed by 2-oxoglutarate dehydrogenase E2 component (dihydrolipoamide succinyltransferase): odhB (O1Q98_18020).
  Enzyme N6-(dihydrolipoyl)lysine => Enzyme N6-(lipoyl)lysine. Enzyme N6-(dihydrolipoyl)lysine + NAD+ <=> Enzyme N6-(lipoyl)lysine + NADH + H+ (R07618, EC 1.8.1.4). Catalysed by dihydrolipoyl dehydrogenase: lpdA (O1Q98_14765).
  Cadaverine => 5-Aminopentanal. Cadaverine + 2-Oxoglutarate <=> 5-Aminopentanal + L-Glutamate (R12214, EC 2.6.1.82). Catalysed by putrescine aminotransferase: ygjG (O1Q98_19055).
  5-Aminopentanal => 5-Aminopentanoate. 5-Aminopentanal + NAD+ + H2O <=> 5-Aminopentanoate + NADH + H+ (R12215, EC 1.2.1.19). Catalysed by aminobutyraldehyde dehydrogenase: patD (O1Q98_19050).
  D-Lysine <=> 6-Amino-2-oxohexanoate. D-Lysine + 2-Oxo acid <=> 6-Amino-2-oxohexanoate + D-Amino acid (R02851, EC 2.6.1.21). Catalysed by D-alanine transaminase: O1Q98_05220.

This pathway is Lysine degradation - Dickeya lacustris.
KEGG pathway dlc00310
Class: Metabolism > Amino acid metabolism
